A KEGG organism pathway
Organism: Bradyrhizobium oligotrophicum (Prokaryotes > Bacteria > Alphaproteobacteria > Bradyrhizobium)
Genes are placed on KEGG's reference pathway by orthology. The organism may not use every step.

## Reactions
- Squalene <=> Diploptene (R07322, EC 5.4.99.17). Catalysed by squalene-hopene/tetraprenyl-beta-curcumene cyclase: S58_64230.
- Squalene => Diplopterol. Squalene + H2O <=> Diplopterol (R07323, EC 4.2.1.129). Catalysed by squalene-hopene/tetraprenyl-beta-curcumene cyclase: S58_64230.

This pathway is Sesquiterpenoid and triterpenoid biosynthesis - Bradyrhizobium oligotrophicum.
KEGG pathway aol00909
Class: Metabolism > Metabolism of terpenoids and polyketides
